Organism: Calothrix parasitica NIES-267. Proteins placed by automatic annotation (unreviewed entries).

Sub-pathway: D-alanine from L-alanine
Step 1 of 1: alanine racemase (EC 5.1.1.1). Genes: alr (NIES267_61290, A0A1Z4LZG2)
  L-alanine = D-alanine [RHEA:20249]

Pathway: D-alanine biosynthesis (amino-acid biosynthesis) in Calothrix parasitica NIES-267.
